Organism: Bordetella genomosp. 7. Proteins placed by automatic annotation (unreviewed entries).

Sub-pathway: CMP-3-deoxy-D-manno-octulosonate from 3-deoxy-D-manno-octulosonate and CTP
Step 1 of 1: 3-deoxy-manno-octulosonate cytidylyltransferase (EC 2.7.7.38). Genes: kdsB (CAL19_09545, A0A261RCJ9)
  3-deoxy-alpha-D-manno-oct-2-ulosonate + CTP = CMP-3-deoxy-beta-D-manno-octulosonate + diphosphate [RHEA:23448]

Pathway: CMP-3-deoxy-D-manno-octulosonate biosynthesis (nucleotide-sugar biosynthesis) in Bordetella genomosp. 7.
